Aureibacter tunicatorum NBRC 107587

Carbohydrate-active enzymes of this genome, by CAZy family (locus or protein name [GenBank protein]).
Taxonomy ID: 866807
Lineage: cellular organisms; Bacteria; Pseudomonadati; FCB group; Bacteroidota/Chlorobiota group; Bacteroidota; Cytophagia; Cytophagales; Persicobacteraceae; Aureibacter
Glycoside Hydrolases (GH) in 64 proteins; GlycosylTransferases (GT) in 38 proteins; Carbohydrate Esterases (CE) in 4 proteins; Carbohydrate-Binding Modules (CBM) in 9 proteins

GH1 (1): AUTU_24740 [BDD04991.1]
GH2 (6): AUTU_49170 (Lacz_3) [BDD07434.1]; AUTU_29320 [BDD05449.1]; AUTU_14140 [BDD03931.1]; AUTU_26290 [BDD05146.1]; AUTU_47580 (Lacz_1) [BDD07275.1]; AUTU_48650 (Lacz_2) [BDD07382.1]
GH3 (7): AUTU_02670 [BDD02784.1]; AUTU_02680 [BDD02785.1]; AUTU_42140 [BDD06731.1]; AUTU_42100 [BDD06727.1]; AUTU_06010 [BDD03118.1]; AUTU_19500 [BDD04467.1]; AUTU_47910 [BDD07308.1]
GH13 (7): AUTU_02230 (GlgB) [BDD02740.1]; AUTU_27940 [BDD05311.1]; AUTU_28520 [BDD05369.1]; AUTU_26790 [BDD05196.1]; AUTU_14950 [BDD04012.1]; AUTU_20860 [BDD04603.1]; AUTU_21650 (Glgx-1) [BDD04682.1]
GH18 (4): AUTU_00760 [BDD02593.1]; AUTU_39030 [BDD06420.1]; AUTU_48450 [BDD07362.1]; AUTU_38500 [BDD06367.1]
GH19 (3): AUTU_11890 [BDD03706.1]; AUTU_15720 [BDD04089.1]; AUTU_38510 [BDD06368.1]
GH20 (2): AUTU_48720 [BDD07389.1]; AUTU_29340 [BDD05451.1]
GH23 (1): AUTU_36920 [BDD06209.1]
GH23+CBM50+CBM50 (2): AUTU_02480 [BDD02765.1]; AUTU_19860 [BDD04503.1]
GH31 (1): AUTU_28480 [BDD05365.1]
GH43 (1): AUTU_42120 [BDD06729.1]
GH47 (1): AUTU_15020 [BDD04019.1]
GH53 (1): AUTU_29850 [BDD05502.1]
GH63 (1): AUTU_47520 [BDD07269.1]
GH65 (1): AUTU_28490 [BDD05366.1]
GH73+CBM50 (1): AUTU_32100 [BDD05727.1]
GH92 (8): AUTU_02660 [BDD02783.1]; AUTU_02690 [BDD02786.1]; AUTU_29420 [BDD05459.1]; AUTU_29430 [BDD05460.1]; AUTU_29410 [BDD05458.1]; AUTU_37570 [BDD06274.1]; AUTU_21780 [BDD04695.1]; AUTU_08690 [BDD03386.1]
GH97 (3): AUTU_47700 (SusB) [BDD07287.1]; AUTU_42110 [BDD06728.1]; AUTU_44340 [BDD06951.1]
GH108 (2): AUTU_18910 [BDD04408.1]; AUTU_19260 [BDD04443.1]
GH125 (1): AUTU_37230 [BDD06240.1]
GH130 (1): AUTU_45000 [BDD07017.1]
GH133 (1): AUTU_21740 [BDD04691.1]
GH171 (1): AUTU_11730 [BDD03690.1]
GH172 (1): AUTU_33110 [BDD05828.1]
GHnc (4): AUTU_16930 [BDD04210.1]; AUTU_43670 [BDD06884.1]; AUTU_21750 [BDD04692.1]; AUTU_33100 [BDD05827.1]
GT1 (1): AUTU_48550 [BDD07372.1]
GT2 (9): AUTU_03700 [BDD02887.1]; AUTU_06980 [BDD03215.1]; AUTU_44570 [BDD06974.1]; AUTU_07330 [BDD03250.1]; AUTU_09190 [BDD03436.1]; AUTU_10710 [BDD03588.1]; AUTU_40610 [BDD06578.1]; AUTU_16980 [BDD04215.1]; AUTU_10700 [BDD03587.1]
GT3 (1): AUTU_03800 [BDD02897.1]
GT4 (9): AUTU_03720 [BDD02889.1]; AUTU_03730 [BDD02890.1]; AUTU_34450 [BDD05962.1]; AUTU_20680 [BDD04585.1]; AUTU_25060 [BDD05023.1]; AUTU_44540 [BDD06971.1]; AUTU_23150 [BDD04832.1]; AUTU_06020 [BDD03119.1]; AUTU_49320 [BDD07449.1]
GT5 (1): AUTU_38120 (fragment) [BDD06329.1]
GT9 (2): AUTU_15960 (RfaF) [BDD04113.1]; AUTU_19780 [BDD04495.1]
GT19 (1): AUTU_11450 (LpxB) [BDD03662.1]
GT25 (3): AUTU_20670 [BDD04584.1]; AUTU_29480 [BDD05465.1]; AUTU_49620 [BDD07479.1]
GT26 (1): AUTU_34430 (fragment) [BDD05960.1]
GT28 (1): AUTU_09830 (MurG) [BDD03500.1]
GT30 (1): AUTU_05650 [BDD03082.1]
GT35 (2): AUTU_00250 [BDD02542.1]; AUTU_40680 [BDD06585.1]
GT51 (2): AUTU_48270 (PbpC) [BDD07344.1]; AUTU_36770 (MrcA) [BDD06194.1]
GT119 (2): AUTU_09820 (FtsW) [BDD03499.1]; AUTU_09140 (RodA) [BDD03431.1]
GTnc (2): AUTU_35660 [BDD06083.1]; AUTU_17770 [BDD04294.1]
CE4 (1): AUTU_10110 [BDD03528.1]
CE11 (1): AUTU_11230 (FabZ) [BDD03640.1]
CE14 (1): AUTU_10520 [BDD03569.1]
CE20 (1): AUTU_37590 [BDD06276.1]
CBM35 (1): AUTU_08350 [BDD03352.1]
CBM48+GH13 (1): AUTU_28780 [BDD05395.1]
CBM50 (2): AUTU_10510 [BDD03568.1]; AUTU_23030 [BDD04820.1]
CBM50+CBM50+CBM50 (1): AUTU_07990 [BDD03316.1]
CBMnc+GH77 (1): AUTU_34680 [BDD05985.1]